Tricarboxylic acid cycle in Rubripirellula amarantea

Class: Carbohydrate metabolism. Proteins placed by automatic annotation (unreviewed entries).

Sub-pathway: (S)-malate from fumarate
Step 1 of 1: fumarate hydratase (EC 4.2.1.2). Genes: fumC (Pla22_27790, A0A5C5WYY2)
  (S)-malate = fumarate + H2O [RHEA:12460]

Sub-pathway: isocitrate from oxaloacetate
Step 1 of 2: citrate synthase (unknown stereospecificity) (EC 2.3.3.16); citrate (Si)-synthase (EC 2.3.3.1). Genes: gltA2 (Pla22_30410, A0A5C5WI02)
  oxaloacetate + acetyl-CoA + H2O = citrate + CoA + H(+) [RHEA:16845]
Step 2 of 2: aconitate hydratase (EC 4.2.1.3); 2-methylisocitrate dehydratase (EC 4.2.1.99). Genes: acn (Pla22_04910, A0A5C5WRZ8)
  citrate = D-threo-isocitrate [RHEA:10336]
  (2S,3R)-3-hydroxybutane-1,2,3-tricarboxylate = 2-methyl-cis-aconitate + H2O [RHEA:17941]

Sub-pathway: succinate from succinyl-CoA (ligase route)
Step 1 of 1: succinate--CoA ligase (ADP-forming) (EC 6.2.1.5); succinate--CoA ligase (GDP-forming) (EC 6.2.1.4). Genes: sucC (Pla22_04170, A0A5C5WQQ5), sucD_1 (Pla22_04160, A0A5C5WRH8)
  succinate + ATP + CoA = succinyl-CoA + ADP + phosphate [RHEA:17661]
  GTP + succinate + CoA = succinyl-CoA + GDP + phosphate [RHEA:22120]
